Organism: Solanum lycopersicum
Source: MapMan bin assignment (PLAZA 5.0)

Genes assigned to this bin (2):
- LOC101266728 (vacuolar protein sorting-associated protein 51 homolog)
- LOC101268609 (vacuolar protein sorting-associated protein 51 homolog)

MapMan bin: Vesicle trafficking > post-Golgi trafficking > vesicle tethering > GARP/EARP complexes > component VPS51/UNH
Identifier: 22.3.4.8.1
Parent bin: Vesicle trafficking > post-Golgi trafficking > vesicle tethering > GARP/EARP complexes
